Galactose metabolism in Nakamurella aerolata

Class: Carbohydrate metabolism. Proteins placed by automatic annotation (unreviewed entries).

Member: UDP-glucose 4-epimerase (EC 5.1.3.2). Genes: galE (HKD39_13720, A0A849AE65)
  UDP-alpha-D-glucose = UDP-alpha-D-galactose [RHEA:22168]
